L-lysine biosynthesis via DAP pathway in Geomonas terrae

Class: Amino-acid biosynthesis. Proteins placed by automatic annotation (unreviewed entries).

Sub-pathway: (S)-tetrahydrodipicolinate from L-aspartate
Step 1 of 4: aspartate kinase (EC 2.7.2.4). Genes: E4633_17985 (A0A4S1CBX5)
  L-aspartate + ATP = 4-phospho-L-aspartate + ADP [RHEA:23776]
Step 2 of 4: aspartate-semialdehyde dehydrogenase (EC 1.2.1.11). Genes: asd (E4633_19560, A0A4S1CA60), asd (E4633_19555, A0A4V3NZ24)
  L-aspartate 4-semialdehyde + phosphate + NADP(+) = 4-phospho-L-aspartate + NADPH + H(+) [RHEA:24284]
Step 3 of 4: 4-hydroxy-tetrahydrodipicolinate synthase (EC 4.3.3.7). Genes: dapA (E4633_04090, A0A4S1CLK3)
  L-aspartate 4-semialdehyde + pyruvate = (2S,4S)-4-hydroxy-2,3,4,5-tetrahydrodipicolinate + H2O + H(+) [RHEA:34171]
Step 4 of 4: 4-hydroxy-tetrahydrodipicolinate reductase (EC 1.17.1.8). Genes: dapB (E4633_04085, A0A4S1CMW0)
  (S)-2,3,4,5-tetrahydrodipicolinate + NAD(+) + H2O = (2S,4S)-4-hydroxy-2,3,4,5-tetrahydrodipicolinate + NADH + H(+) [RHEA:35323]
  (S)-2,3,4,5-tetrahydrodipicolinate + NADP(+) + H2O = (2S,4S)-4-hydroxy-2,3,4,5-tetrahydrodipicolinate + NADPH + H(+) [RHEA:35331]

Sub-pathway: LL-2,6-diaminopimelate from (S)-tetrahydrodipicolinate (aminotransferase route)
Step 1 of 1: LL-diaminopimelate aminotransferase (EC 2.6.1.83). Genes: E4633_04080 (A0A4S1CLN3)
  (2S,6S)-2,6-diaminopimelate + 2-oxoglutarate = (S)-2,3,4,5-tetrahydrodipicolinate + L-glutamate + H2O + H(+) [RHEA:23988]

Sub-pathway: DL-2,6-diaminopimelate from LL-2,6-diaminopimelate
Step 1 of 1: diaminopimelate epimerase (EC 5.1.1.7). Genes: dapF (E4633_02125, A0A4S1CKS4)
  (2S,6S)-2,6-diaminopimelate = meso-2,6-diaminopimelate [RHEA:15393]

Sub-pathway: L-lysine from DL-2,6-diaminopimelate
Step 1 of 1: diaminopimelate decarboxylase (EC 4.1.1.20). Genes: lysA (E4633_04095, A0A4V3P089)
  meso-2,6-diaminopimelate + H(+) = L-lysine + CO2 [RHEA:15101]
